Organism: Novipirellula herctigrandis. Proteins placed by automatic annotation (unreviewed entries).

Member: 6-carboxytetrahydropterin synthase (EC 4.1.2.50). Genes: queD_1 (CA13_33980, A0A5C5Z5U1), queD_2 (CA13_47780, A0A5C5Z9V3)
  7,8-dihydroneopterin 3'-triphosphate + H2O = 6-carboxy-5,6,7,8-tetrahydropterin + triphosphate + acetaldehyde + 2 H(+) [RHEA:27966]
Member: 7-carboxy-7-deazaguanine synthase (EC 4.3.99.3). Genes: queE (CA13_70670, A0A5C5YNP1)
  6-carboxy-5,6,7,8-tetrahydropterin + H(+) = 7-carboxy-7-carbaguanine + NH4(+) [RHEA:27974]
Member: 7-cyano-7-deazaguanine synthase (EC 6.3.4.20). Genes: queC (CA13_44230, A0A5C5Z6Y6)
  7-carboxy-7-carbaguanine + NH4(+) + 2 ATP = 7-cyano-7-carbaguanine + 2 AMP + 2 diphosphate + 2 H(+) [RHEA:27982]

Pathway: 7-cyano-7-deazaguanine biosynthesis (purine metabolism) in Novipirellula herctigrandis.
